A KEGG organism pathway
Organism: Tsukamurella paurometabola (Prokaryotes > Bacteria > Actinomycetota > Tsukamurella)
The steps and any description are KEGG's general ones. This genome's genes are matched to them by orthology.

Reaction sequence 1
1. 3-Phospho-D-glycerate => 3-Phosphonooxypyruvate. 3-Phospho-D-glycerate + NAD+ <=> 3-Phosphonooxypyruvate + NADH + H+ (R01513, EC 1.1.1.95). Catalysed by D-3-phosphoglycerate dehydrogenase / 2-oxoglutarate reductase: Tpau_2856.
2. 3-Phosphonooxypyruvate => O-Phospho-L-serine. O-Phospho-L-serine + 2-Oxoglutarate <=> 3-Phosphonooxypyruvate + L-Glutamate (R04173, EC 2.6.1.52). Catalysed by phosphoserine aminotransferase: Tpau_0847.
3. O-Phospho-L-serine => L-Serine. O-Phospho-L-serine + H2O <=> L-Serine + Orthophosphate (R00582, EC 3.1.3.3). Catalysed by phosphoserine phosphatase: Tpau_2940.

Reaction sequence 2
1. 5-Amino-6-(1-D-ribitylamino)uracil => 5-Amino-5-(4-hydroxybenzyl)-6-(D-ribitylimino)-5,6-dihydrouracil. 5-Amino-6-(1-D-ribitylamino)uracil + L-Tyrosine + S-Adenosyl-L-methionine <=> 5-Amino-5-(4-hydroxybenzyl)-6-(D-ribitylimino)-5,6-dihydrouracil + Iminoglycine + L-Methionine + 5'-Deoxyadenosine (R12161, EC 2.5.1.147). Catalysed by FO synthase: Tpau_1148.
2. 5-Amino-5-(4-hydroxybenzyl)-6-(D-ribitylimino)-5,6-dihydrouracil => 7,8-Didemethyl-8-hydroxy-5-deazariboflavin. 5-Amino-5-(4-hydroxybenzyl)-6-(D-ribitylimino)-5,6-dihydrouracil + S-Adenosyl-L-methionine <=> 7,8-Didemethyl-8-hydroxy-5-deazariboflavin + Ammonia + L-Methionine + 5'-Deoxyadenosine (R12162, EC 4.3.1.32). Catalysed by FO synthase: Tpau_1148.
3. New starting compound: (2S)-2-Phospholactate => (2S)-Lactyl-2-diphospho-5'-guanosine. (2S)-2-Phospholactate + GTP <=> (2S)-Lactyl-2-diphospho-5'-guanosine + Diphosphate (R09397, EC 2.7.7.68). Catalysed by 2-phospho-L-lactate/phosphoenolpyruvate guanylyltransferase: Tpau_2843.
4. (2S)-Lactyl-2-diphospho-5'-guanosine + 7,8-Didemethyl-8-hydroxy-5-deazariboflavin => Coenzyme F420-0. 7,8-Didemethyl-8-hydroxy-5-deazariboflavin + (2S)-Lactyl-2-diphospho-5'-guanosine <=> Coenzyme F420-0 + GMP (R09398, EC 2.7.8.28). Catalysed by LPPG:FO 2-phospho-L-lactate transferase: Tpau_1183.
5. Coenzyme F420-0 => Coenzyme F420-1. Coenzyme F420-0 + GTP + L-Glutamate <=> Coenzyme F420-1 + GDP + Orthophosphate (R09399, EC 6.3.2.31). Catalysed by dehydro coenzyme F420 reductase / coenzyme F420-0:L-glutamate ligase / coenzyme F420-1:gamma-L-glutamate ligase: Tpau_1182.
6. Coenzyme F420-1 => Coenzyme F420. Coenzyme F420-1 + GTP + L-Glutamate <=> Coenzyme F420 + GDP + Orthophosphate (R09400, EC 6.3.2.34). Catalysed by dehydro coenzyme F420 reductase / coenzyme F420-0:L-glutamate ligase / coenzyme F420-1:gamma-L-glutamate ligase: Tpau_1182.

Reaction sequence 3 (genes listed for only part of it)
1. Formaldehyde => Glycerone. Reaction R01440. No gene is listed for this step.
2. Glycerone => Glycerone phosphate. ATP + Glycerone <=> ADP + Glycerone phosphate (R01011, EC 2.7.1.29). Catalysed by triose/dihydroxyacetone kinase / FAD-AMP lyase (cyclizing): Tpau_0779.
3. Glycerone phosphate <=> D-Fructose 1,6-bisphosphate. D-Fructose 1,6-bisphosphate <=> Glycerone phosphate + D-Glyceraldehyde 3-phosphate (R01068, EC 4.1.2.13). Catalysed by fructose-bisphosphate aldolase, class II: Tpau_0511.
4. D-Fructose 1,6-bisphosphate => D-Fructose 6-phosphate. D-Fructose 1,6-bisphosphate + H2O <=> D-Fructose 6-phosphate + Orthophosphate (R00762, EC 3.1.3.11). Catalysed by fructose-1,6-bisphosphatase II: Tpau_3119.

Further reactions
- Glycine => L-Serine. 5,10-Methylenetetrahydrofolate + Glycine + H2O <=> Tetrahydrofolate + L-Serine (R00945, EC 2.1.2.1). Catalysed by glycine hydroxymethyltransferase: Tpau_3130.
- 2-Phospho-D-glycerate <=> Phosphoenolpyruvate. 2-Phospho-D-glycerate <=> Phosphoenolpyruvate + H2O (R00658, EC 4.2.1.11). Catalysed by enolase 1/2/3: Tpau_3165.
- Phosphoenolpyruvate => Oxaloacetate. Orthophosphate + Oxaloacetate <=> H2O + Phosphoenolpyruvate + CO2 (R00345, EC 4.1.1.31). Catalysed by phosphoenolpyruvate carboxylase: Tpau_2536.
- Acetate <=> Acetyl phosphate. ATP + Acetate <=> ADP + Acetyl phosphate (R00315, EC 2.7.2.1). Catalysed by acetate kinase: Tpau_3761.
- Acetyl phosphate <=> Acetyl-CoA. Acetyl-CoA + Orthophosphate <=> CoA + Acetyl phosphate (R00230, EC 2.3.1.8). Catalysed by phosphate acetyltransferase: Tpau_3762.
- Acetate <=> Acetyl-CoA. ATP + Acetate + CoA <=> AMP + Diphosphate + Acetyl-CoA (R00235, EC 6.2.1.1). Catalysed by acetyl-CoA synthetase: Tpau_3071, Tpau_3916.
- (2R)-O-Phospho-3-sulfolactate => (2R)-3-Sulfolactate. (2R)-O-Phospho-3-sulfolactate + H2O <=> (2R)-3-Sulfolactate + Orthophosphate (R05789, EC 3.1.3.71). Catalysed by 2-phosphosulfolactate phosphatase: Tpau_2411.
- D-Fructose 6-phosphate => D-Fructose 1,6-bisphosphate. ATP + D-Fructose 6-phosphate <=> ADP + D-Fructose 1,6-bisphosphate (R00756, EC 2.7.1.11). Catalysed by ATP-dependent phosphofructokinase / diphosphate-dependent phosphofructokinase: Tpau_2871.
- L-Serine => 5,10-Methylenetetrahydromethanopterin. L-Serine + 5,6,7,8-Tetrahydromethanopterin <=> 5,10-Methylenetetrahydromethanopterin + Glycine + H2O (R09099, EC 2.1.2.1). Catalysed by glycine hydroxymethyltransferase: Tpau_3130.
- 2-Phospho-D-glycerate <=> 3-Phospho-D-glycerate (R01518, EC 5.4.2.11). Catalysed by 2,3-bisphosphoglycerate-dependent phosphoglycerate mutase: Tpau_0651.
- Phosphoenolpyruvate => Enolpyruvoyl-2-diphospho-5'-guanosine. Phosphoenolpyruvate + GTP <=> Enolpyruvoyl-2-diphospho-5'-guanosine + Diphosphate (R12646, EC 2.7.7.105). Catalysed by 2-phospho-L-lactate/phosphoenolpyruvate guanylyltransferase: Tpau_2843.
- Enolpyruvoyl-2-diphospho-5'-guanosine + 7,8-Didemethyl-8-hydroxy-5-deazariboflavin => Dehydro coenzyme F420-0. Enolpyruvoyl-2-diphospho-5'-guanosine + 7,8-Didemethyl-8-hydroxy-5-deazariboflavin <=> GMP + Dehydro coenzyme F420-0 (R12648, EC 2.7.8.28). Catalysed by LPPG:FO 2-phospho-L-lactate transferase: Tpau_1183.
- Dehydro coenzyme F420-0 => Coenzyme F420-0. Coenzyme F420-0 + FMN <=> Dehydro coenzyme F420-0 + Reduced FMN (R12720, EC 1.3.8.17). Catalysed by dehydro coenzyme F420 reductase / coenzyme F420-0:L-glutamate ligase / coenzyme F420-1:gamma-L-glutamate ligase: Tpau_1182.
- Formate => CO2. Formate + NAD+ <=> H+ + CO2 + NADH (R00519, EC 1.17.1.9). Catalysed by formate dehydrogenase: Tpau_3198.
- S-(Hydroxymethyl)glutathione => S-Formylglutathione. S-(Hydroxymethyl)glutathione + NAD+ <=> S-Formylglutathione + NADH + H+ (R06983, EC 1.1.1.284). Catalysed by S-(hydroxymethyl)glutathione dehydrogenase / alcohol dehydrogenase: Tpau_2883.
- Dimethylamine => Methylamine. Dimethylamine + H2O + Electron-transferring flavoprotein <=> Methylamine + Formaldehyde + Reduced electron-transferring flavoprotein (R01588, EC 1.5.8.1). Catalysed by dimethylamine/trimethylamine dehydrogenase: Tpau_0381.
- Trimethylamine => Dimethylamine. Trimethylamine + H2O + Electron-transferring flavoprotein <=> Dimethylamine + Formaldehyde + Reduced electron-transferring flavoprotein (R02511, EC 1.5.8.2). Catalysed by dimethylamine/trimethylamine dehydrogenase: Tpau_0381.

Name of this pathway: Methane metabolism - Tsukamurella paurometabola
KEGG pathway tpr00680
Class: Metabolism > Energy metabolism

Methane is metabolized principally by methanotrophs and methanogens in the global carbon cycle. Methanotrophs consume methane as the only source of carbon, while methanogens produce methane as a metabolic byproduct. Methylotrophs, which are microorganisms that can obtain energy for growth by oxidizing one-carbon compounds, such as methanol and methane, are situated between methanotrophs and methanogens. Methanogens can obtain energy for growth by converting a limited number of substrates to methane under anaerobic conditions. Three types of methanogenic pathways are known: CO2 to methane, methanol to methane, and acetate to methane. Methanogens use 2-mercaptoethanesulfonate (CoM; coenzyme M) as the terminal methyl carrier in methanogenesis and have four enzymes for CoM biosynthesis. Coenzyme B-Coenzyme M heterodisulfide reductase (Hdr), requiring for the final reaction steps of methanogenic pathway, is divided into two types: cytoplasmic HdrABC in most methanogens and membrane-bound HdrED in Methanosarcina species. In methanotrophs and methyltrophs methane is oxidized to form formaldehyde, which is at the diverging point for further oxidation to CO2 for energy source and assimilation for biosynthesis. There are three pathways that convert formaldehyde to C2 or C3 compounds: serine pathway, ribulose monophosphate pathway, and xylulose monophosphate pathway. The first two pathways are found in prokaryotes and the third is found in yeast. As a special case of methylotrophs, various amines can be used as carbon sources in trimethylamine metabolism.

Modules complete in this genome
- Serine biosynthesis, glycerate-3P => serine (M00020)
